EMBL GEMs Aquimarina pacifica SW150: Pyrimidine metabolism
Organism: Aquimarina pacifica SW150
4 reactions and 3 genes.
The model file names no subsystems; reactions are grouped by the subsystem or pathway that their identifiers have in BiGG, VMH, KEGG or MetaCyc, so a group may be only a fragment of its pathway.

1. DCMP deaminase (DCMPDA), EC 3.5.4.12
   DCMP + H+ + H2O <-> DUMP + Ammonium  (cytosol)
   Genes: WP_025741228.1

2. ITP:cytidine 5'-phosphotransferase (ITCY), EC 2.7.1.48
   Cytidine + ITP -> CMP + H+ + IDP  (cytosol)
   Genes: WP_025741432.1

3. Pyruvate kinase(5) (PYK5), EC 2.7.1.40
   H+ + IDP + Phosphoenolpyruvate -> ITP + Pyruvate  (cytosol)
   Genes: WP_025742162.1

4. Uridine kinase (ITP:Uridine) (URIK3), EC 2.7.1.48
   ITP + Uridine -> H+ + IDP + UMP  (cytosol)
   Genes: WP_025741432.1